Sphingolipid metabolism in Guillardia theta CCMP2712

Class: Lipid metabolism. Proteins placed by automatic annotation (unreviewed entries).

Other members. Genes: GUITHDRAFT_147691 (L1ICX3)
